Pathway: Sphingolipid metabolism - Capnocytophaga haemolytica
KEGG pathway chg00600
Organism: Capnocytophaga haemolytica (Prokaryotes > Bacteria > Bacteroidota > Capnocytophaga)
Projected from a reference pathway through KEGG orthologs, so not all of it need apply to this organism.
Class: Metabolism > Lipid metabolism

[Reactions]
- Glucosylceramide => N-Acylsphingosine. Glucosylceramide + H2O <=> D-Glucose + N-Acylsphingosine (R01498, EC 3.2.1.45). Catalysed by glucosylceramidase: AXF12_02725.
- Lactosylceramide => Glucosylceramide. Lactosylceramide + H2O <=> Glucosylceramide + D-Galactose (R03355, EC 3.2.1.23). Catalysed by beta-galactosidase: AXF12_10785, AXF12_09400, AXF12_02495.
- Gangliotriaosylceramide-II3 sulfate => Lactosylceramide sulfate. Gangliotriaosylceramide-II3 sulfate + H2O <=> Lactosylceramide sulfate + N-Acetyl-D-galactosamine (R12963, EC 3.2.1.52). Catalysed by hexosaminidase: AXF12_08490, AXF12_10535, AXF12_02155.
- GM4 => Galactosylceramide. Galactosylceramide + N-Acetylneuraminate <=> GM4 + H2O (R04018, EC 3.2.1.18). Catalysed by sialidase-1: AXF12_04465.
- Globoside => alpha-D-Galactosyl-(1->4)-beta-D-galactosyl-(1->4)-beta-D-glucosyl-(1<->1)-ceramide. alpha-D-Galactosyl-(1->4)-beta-D-galactosyl-(1->4)-beta-D-glucosyl-(1<->1)-ceramide + N-Acetyl-D-galactosamine <=> Globoside + H2O (R04184, EC 3.2.1.52). Catalysed by hexosaminidase: AXF12_08490, AXF12_10535, AXF12_02155.
- N-Acetyl-D-galactosaminyl-(N-acetylneuraminyl)-D-galactosyl-D-glucosylceramide => GM3. N-Acetyl-D-galactosaminyl-(N-acetylneuraminyl)-D-galactosyl-D-glucosylceramide + H2O <=> GM3 + N-Acetyl-D-galactosamine (R04586, EC 3.2.1.52). Catalysed by hexosaminidase: AXF12_08490, AXF12_10535, AXF12_02155.
- GM3 => Lactosylceramide. Lactosylceramide + N-Acetylneuraminate <=> GM3 + H2O (R03491, EC 3.2.1.18). Catalysed by sialidase-1: AXF12_04465.
- GA2 => Lactosylceramide. GA2 + H2O <=> Lactosylceramide + N-Acetyl-D-galactosamine (R03492, EC 3.2.1.52). Catalysed by hexosaminidase: AXF12_08490, AXF12_10535, AXF12_02155.
- D-Glucosylsphingosine => Sphingosine. D-Glucosylsphingosine + H2O <=> D-Glucose + Sphingosine (R13178, EC 3.2.1.45). Catalysed by glucosylceramidase: AXF12_02725.
